MapMan bin: Protein translocation > endoplasmic reticulum > co-translational insertion system > SRP (signal recognition particle) receptor complex > component SR-beta
Species: Amborella trichopoda
Database: MapMan bin assignment (PLAZA 5.0)
Identifier: 23.3.1.2.2
Parent bin: Protein translocation > endoplasmic reticulum > co-translational insertion system > SRP (signal recognition particle) receptor complex

Genes assigned to this bin (2):
- ATR0199G007
- ATR0763G280
